Heme O biosynthesis in Vibrio ishigakensis

Class: Porphyrin-containing compound metabolism. Proteins placed by automatic annotation (unreviewed entries).

Sub-pathway: heme O from protoheme
Step 1 of 1: heme o synthase (EC 2.5.1.141). Genes: cyoE (JCM19231_4056, A0A0B8NNB2)
  heme b + (2E,6E)-farnesyl diphosphate + H2O = Fe(II)-heme o + diphosphate [RHEA:28070]
